Tetrahydrofolate biosynthesis in Allorhodopirellula solitaria

Class: Cofactor biosynthesis. Proteins placed by automatic annotation (unreviewed entries).

Sub-pathway: 7,8-dihydrofolate from 2-amino-4-hydroxy-6-hydroxymethyl-7,8-dihydropteridine diphosphate and 4-aminobenzoate
Step 1 of 2: dihydropteroate synthase (EC 2.5.1.15). Genes: folP (CA85_00760, A0A5C5YIV3)
  (7,8-dihydropterin-6-yl)methyl diphosphate + 4-aminobenzoate = 7,8-dihydropteroate + diphosphate [RHEA:19949]

Sub-pathway: 5,6,7,8-tetrahydrofolate from 7,8-dihydrofolate
Step 1 of 1: dihydrofolate reductase (EC 1.5.1.3). Genes: dhfrIII (CA85_31170, A0A5C5XPQ2)
  (6S)-5,6,7,8-tetrahydrofolate + NADP(+) = 7,8-dihydrofolate + NADPH + H(+) [RHEA:15009]

Not placed at a step:
Other members. Genes: folK (CA85_30150, A0A5C5XUB4)
